Organism: Homo sapiens
Evidence: text mining, prediction, high-throughput screens or automatic expansion of pathway diagrams; not curated as such by hand

Text-mined or predicted regulation:
- CDK4 (Cyclin-dependent kinase 4) acts on [this gene product] [RLIMS-P; PMID 15942030]
- APEX1 (DNA repair nuclease/redox regulator APEX1) induces transcription of [this gene product] [ExTRI; PMID 17203305, 20185827]
- NFE2L2 (Nuclear factor erythroid 2-related factor 2) induces transcription of [this gene product] [ExTRI; PMID 23697596, 24151624]
- TFAP4 (Transcription factor AP-4) induces transcription of [this gene product] [ExTRI; PMID 15929986, 20837600]
- DNMT1 (DNA (cytosine-5)-methyltransferase 1) induces transcription of [this gene product] [ExTRI; PMID 22064374]
- E2F4 (Transcription factor E2F4) regulates transcription of [this gene product] [HTRIdb, PAZAR, DoRothEA confidence D; PMID 17531812]
- PGR (Progesterone receptor) induces transcription of [this gene product] [GEREDB; PMID 19372234]
- PROX1 (Prospero homeobox protein 1) induces transcription of [this gene product] [ExTRI; PMID 17828556]
- SPI1 (Transcription factor PU.1) induces transcription of [this gene product] [ExTRI, PAZAR, DoRothEA confidence D; PMID 22064374]
- TP63 (Tumor protein 63) induces transcription of [this gene product] [ExTRI; PMID 17399686]
- Transcription factors without a cited paper, each regulates transcription of [this gene product]: E2F1 [ENCODE-proximal]; EGR1 [ENCODE-proximal, PAZAR, DoRothEA confidence D]; ETS1, HNF4A [JASPAR, PAZAR, DoRothEA confidence C]; FOS, MITF, TFAP2C [PAZAR, DoRothEA confidence D]
- Phosphorylation at Thr19 by CDK4 [RLIMS-P; PMID 15942030]

Target: OGG1
Identifier: O15527
Protein name: N-glycosylase/DNA lyase